One subsystem of EMBL GEMs Thermomonas hydrothermalis DSM 14834, a genome-scale metabolic model of Thermomonas hydrothermalis DSM 14834: 27 reactions and 15 genes.
The model file names no subsystems; reactions are grouped by the subsystem or pathway that their identifiers have in BiGG, VMH, KEGG or MetaCyc, so a group may be only a fragment of its pathway.

1. D alanine D alanine dipeptidase, EC 3.4.13.22
   D-Alanyl-D-alanine + H2O => 2 D-Alanine  (periplasm)

2. Murein D,D-endopeptidase (murein4px4px4p) (periplasm)
   H2O + Three disacharide linked murein units (tetrapeptide crosslinked tetrapeptide (A2pm->D-ala) & tetrapeptide corsslinked tetrapeptide (A2pm->D-ala)) (middle of chain) => Three disacharide linked murein units (tetrapeptide crosslinked tetrapeptide (A2pm->D-ala), one uncrosslinked tetrapaptide) (middle of chain)  (periplasm)

3. Murein lytic transglycosylase (murein4px4p4p) (periplasm)
   Three disacharide linked murein units (tetrapeptide crosslinked tetrapeptide (A2pm->D-ala), one uncrosslinked tetrapaptide) (middle of chain) => N-Acetyl-D-glucosamine(anhydrous)N-Acetylmuramyl-tetrapeptide + Two disacharide linked murein units, tetrapeptide corsslinked tetrapeptide (A2pm->D-ala) (middle of chain)  (periplasm)
   Genes: WP_072755248.1 or WP_072755867.1 or WP_072756318.1 or WP_072756363.1

4. N-Acetyl-D-glucosamine(anhydrous)N-Acetylmuramyl-tetrapeptide amidase (periplasm)
   N-Acetyl-D-glucosamine(anhydrous)N-Acetylmuramyl-tetrapeptide + H2O => L-alanine-D-glutamate-meso-2,6-diaminoheptanedioate-D-alanine + N-Acetyl-D-glucosamine(anhydrous)N-Acetylmuramic acid  (periplasm)
   Genes: WP_084602392.1

5. Tetrapeptide (LalaDgluMdapDala) transport via ABC system (periplasm)
   ATP [cytosol] + H2O [cytosol] + L-alanine-D-glutamate-meso-2,6-diaminoheptanedioate-D-alanine [periplasm] => L-alanine-D-glutamate-meso-2,6-diaminoheptanedioate-D-alanine [cytosol] + ADP [cytosol] + H+ [cytosol] + Phosphate [cytosol]

6. UDP-N-acetylmuramate:L-alanyl-gamma-D-glutamyl-meso-diaminopimelate-D-alanine ligase
   L-alanine-D-glutamate-meso-2,6-diaminoheptanedioate-D-alanine + ATP + UDP-N-acetylmuramate => ADP + H+ + Phosphate + UDP-N-acetylmuramoyl-L-alanyl-D-gamma-glutamyl-meso-2,6-diaminopimelate-D-alanine  (cytosol)
   Genes: WP_072756575.1

7. UDP-N-acetylmuramoyl-L-alanyl-D-gamma-glutamyl-meso-2,6-diaminopimelate-D-alanine L,D-carboxypeptidase
   H2O + UDP-N-acetylmuramoyl-L-alanyl-D-gamma-glutamyl-meso-2,6-diaminopimelate-D-alanine => D-Alanine + UDP-N-acetylmuramoyl-L-alanyl-D-gamma-glutamyl-meso-2,6-diaminopimelate  (cytosol)

8. GlcNAc-anhMurNAc transport in via proton symport (periplasm)
   N-Acetyl-D-glucosamine(anhydrous)N-Acetylmuramic acid [periplasm] + H+ [periplasm] => N-Acetyl-D-glucosamine(anhydrous)N-Acetylmuramic acid [cytosol] + H+ [cytosol]
   Genes: WP_072755825.1

9. N-Acetyl-D-glucosamine(anhydrous)N-Acetylmuramyl beta -1,4-N-acetylglucosaminidase
   N-Acetyl-D-glucosamine(anhydrous)N-Acetylmuramic acid + H2O => N-Acetyl-D-glucosamine + 1,6-anhydrous-N-Acetylmuramate  (cytosol)
   Genes: WP_084602378.1

10. N-acetylglucosamine kinase, EC 2.7.1.59
   N-Acetyl-D-glucosamine + ATP => N-Acetyl-D-glucosamine 6-phosphate + ADP + H+  (cytosol)

11. 1,6-anhydrous-N-Acetylmuramate kinase
   1,6-anhydrous-N-Acetylmuramate + ATP + H2O => N-acetylmuramate 6-phosphate + ADP + H+  (cytosol)
   Genes: WP_072755793.1

12. GlcNAc-anhMurNAc tetrapeptide transport in via proton symport (periplasm)
   N-Acetyl-D-glucosamine(anhydrous)N-Acetylmuramyl-tetrapeptide [periplasm] + H+ [periplasm] => N-Acetyl-D-glucosamine(anhydrous)N-Acetylmuramyl-tetrapeptide [cytosol] + H+ [cytosol]
   Genes: WP_072755825.1

13. N-Acetyl-D-glucosamine(anhydrous)N-Acetylmuramyl-tetrapeptide amidase
   N-Acetyl-D-glucosamine(anhydrous)N-Acetylmuramyl-tetrapeptide + H2O => L-alanine-D-glutamate-meso-2,6-diaminoheptanedioate-D-alanine + N-Acetyl-D-glucosamine(anhydrous)N-Acetylmuramic acid  (cytosol)
   Genes: WP_072755938.1

14. N-Acetyl-D-glucosamine(anhydrous)N-Acetylmuramyl-tetrapeptide beta -1,4-N-acetylglucosaminidase
   N-Acetyl-D-glucosamine(anhydrous)N-Acetylmuramyl-tetrapeptide + H2O => N-Acetyl-D-glucosamine + 1,6-anhydrous-N-Acetylmuramyl-tetrapeptide  (cytosol)
   Genes: WP_084602378.1

15. Anhydrous-N-Acetylmuramyl-tetrapeptide amidase
   1,6-anhydrous-N-Acetylmuramyl-tetrapeptide + H2O => L-alanine-D-glutamate-meso-2,6-diaminoheptanedioate-D-alanine + 1,6-anhydrous-N-Acetylmuramate  (cytosol)
   Genes: WP_072755938.1

16. Murein D,D-endopeptidase (murein4px4p) (periplasm)
   H2O + Two disacharide linked murein units, tetrapeptide corsslinked tetrapeptide (A2pm->D-ala) (middle of chain) => Two linked disacharide tetrapeptide murein units (uncrosslinked, middle of chain)  (periplasm)

17. Murein lytic transglycosylase (murein4p4p) (periplasm)
   Two linked disacharide tetrapeptide murein units (uncrosslinked, middle of chain) => 2 N-Acetyl-D-glucosamine(anhydrous)N-Acetylmuramyl-tetrapeptide  (periplasm)
   Genes: WP_072755248.1 or WP_072755867.1 or WP_072756318.1 or WP_072756363.1

18. Murein L,D-endopeptidase (murein5px3p) (periplasm)
   H2O + Two disacharide linked murein units, pentapeptide corsslinked tripeptide (A2pm->A2pm) (middle of chain) => Two linked disacharide pentapeptide and tripeptide murein units (uncrosslinked, middle of chain)  (periplasm)
   Genes: WP_072755046.1 or WP_072755792.1 or WP_072756085.1 or WP_072756189.1 or WP_084602284.1

19. Murein lytic transglycosylase (murein4p3p) (periplasm)
   Two linked disacharide tetrapeptide and tripeptide murein units (uncrosslinked, middle of chain) => N-Acetyl-D-glucosamine(anhydrous)N-Acetylmuramyl-tripeptide + N-Acetyl-D-glucosamine(anhydrous)N-Acetylmuramyl-tetrapeptide  (periplasm)
   Genes: WP_072755248.1 or WP_072755867.1 or WP_072756318.1 or WP_072756363.1

20. N-Acetyl-D-glucosamine(anhydrous)N-Acetylmuramyl-tripeptide amidase (periplasm)
   N-Acetyl-D-glucosamine(anhydrous)N-Acetylmuramyl-tripeptide + H2O => L-alanine-D-glutamate-meso-2,6-diaminoheptanedioate + N-Acetyl-D-glucosamine(anhydrous)N-Acetylmuramic acid  (periplasm)
   Genes: WP_084602392.1

21. Tripeptide (LalaDgluMdap) transport via ABC system (periplasm)
   ATP [cytosol] + H2O [cytosol] + L-alanine-D-glutamate-meso-2,6-diaminoheptanedioate [periplasm] => L-alanine-D-glutamate-meso-2,6-diaminoheptanedioate [cytosol] + ADP [cytosol] + H+ [cytosol] + Phosphate [cytosol]

22. UDP-N-acetylmuramate:L-alanyl-gamma-D-glutamyl-meso-diaminopimelate ligase
   L-alanine-D-glutamate-meso-2,6-diaminoheptanedioate + ATP + UDP-N-acetylmuramate => ADP + H+ + Phosphate + UDP-N-acetylmuramoyl-L-alanyl-D-gamma-glutamyl-meso-2,6-diaminopimelate  (cytosol)
   Genes: WP_072756575.1

23. GlcNAc-anhMurNAc tripeptide transport in via proton symport (periplasm)
   N-Acetyl-D-glucosamine(anhydrous)N-Acetylmuramyl-tripeptide [periplasm] + H+ [periplasm] => N-Acetyl-D-glucosamine(anhydrous)N-Acetylmuramyl-tripeptide [cytosol] + H+ [cytosol]
   Genes: WP_072755825.1

24. N-Acetyl-D-glucosamine(anhydrous)N-Acetylmuramyl-tripeptide amidase
   N-Acetyl-D-glucosamine(anhydrous)N-Acetylmuramyl-tripeptide + H2O => L-alanine-D-glutamate-meso-2,6-diaminoheptanedioate + N-Acetyl-D-glucosamine(anhydrous)N-Acetylmuramic acid  (cytosol)
   Genes: WP_072755938.1

25. N-Acetyl-D-glucosamine(anhydrous)N-Acetylmuramyl-tripeptide beta -1,4-N-acetylglucosaminidase
   N-Acetyl-D-glucosamine(anhydrous)N-Acetylmuramyl-tripeptide + H2O => N-Acetyl-D-glucosamine + 1,6-anhydrous-N-Acetylmuramyl-tripeptide  (cytosol)
   Genes: WP_084602378.1

26. Anhydrous-N-Acetylmuramyl-tripeptide amidase
   1,6-anhydrous-N-Acetylmuramyl-tripeptide + H2O => L-alanine-D-glutamate-meso-2,6-diaminoheptanedioate + 1,6-anhydrous-N-Acetylmuramate  (cytosol)
   Genes: WP_072755938.1

27. Murein lytic transglycosylase (murein3p3p) (periplasm)
   Two linked disacharide tripeptide murein units (uncrosslinked, middle of chain) => 2 N-Acetyl-D-glucosamine(anhydrous)N-Acetylmuramyl-tripeptide  (periplasm)
   Genes: WP_072755248.1 or WP_072755867.1 or WP_072756318.1 or WP_072756363.1

Genes: WP_072755938.1, WP_084602392.1, WP_084602378.1, WP_072755825.1, WP_072755793.1, WP_072755046.1, WP_072755792.1, WP_072756085.1, WP_072756189.1, WP_084602284.1, WP_072755248.1, WP_072755867.1, WP_072756318.1, WP_072756363.1, WP_072756575.1

Subsystem: Murein Recycling